A KEGG organism pathway
Organism: Syntrophus buswellii (Prokaryotes > Bacteria > Thermodesulfobacteriota > Syntrophus)
Projected from a reference pathway through KEGG orthologs, so not all of it need apply to this organism.
Only part of this genome's gene assignments is listed here.

Reaction sequence 1 (genes listed for only part of it)
Step 1: Benzoyl-CoA => Cyclohexa-1,5-diene-1-carbonyl-CoA. Reaction R02451 or R10961.
Step 2: Cyclohexa-1,5-diene-1-carbonyl-CoA <=> 6-Hydroxycyclohex-1-ene-1-carbonyl-CoA. Reaction R05597.
Step 3: 6-Hydroxycyclohex-1-ene-1-carbonyl-CoA => 6-Oxocyclohex-1-ene-1-carbonyl-CoA. 6-Hydroxycyclohex-1-ene-1-carbonyl-CoA + NAD+ <=> 6-Oxocyclohex-1-ene-1-carbonyl-CoA + NADH + H+ (R05581, EC 1.1.1.368). Catalysed by 6-hydroxycyclohex-1-ene-1-carbonyl-CoA dehydrogenase: had (ACJ77P_13690).
Step 4: 6-Oxocyclohex-1-ene-1-carbonyl-CoA => 3-Hydroxypimeloyl-CoA. 6-Oxocyclohex-1-ene-1-carbonyl-CoA + 2 H2O <=> 3-Hydroxypimeloyl-CoA (R05594, EC 3.7.1.21). Catalysed by 6-oxocyclohex-1-ene-carbonyl-CoA hydrolase: oah (ACJ77P_13685).

Further reactions
2-Oxo-2,3-dihydrofuran-5-acetate => 3-Oxoadipate. 2-Oxo-2,3-dihydrofuran-5-acetate + H2O <=> 3-Oxoadipate (R02991, EC 3.1.1.24). Catalysed by 3-oxoadipate enol-lactonase: pcaD (ACJ77P_00115).
Glutaryl-CoA => Glutaconyl-1-CoA. Glutaryl-CoA + Acceptor <=> Glutaconyl-1-CoA + Reduced acceptor (R05579, EC 1.3.99.32). Catalysed by glutaryl-CoA dehydrogenase (non-decarboxylating): acd (ACJ77P_10480).

The pathway described above: Benzoate degradation - Syntrophus buswellii
KEGG pathway sbus00362
Class: Metabolism > Xenobiotics biodegradation and metabolism
